Organism: Algoriphagus alkaliphilus. Proteins placed by automatic annotation (unreviewed entries).

Sub-pathway: L-leucine from 3-methyl-2-oxobutanoate
Step 1 of 4: 2-isopropylmalate synthase (EC 2.3.3.13). Genes: leuA (SAMN03080617_01315, A0A1G5WTC0)
  3-methyl-2-oxobutanoate + acetyl-CoA + H2O = (2S)-2-isopropylmalate + CoA + H(+) [RHEA:21524]
Step 2 of 4: 3-isopropylmalate dehydratase (EC 4.2.1.33). Genes: leuC (SAMN03080617_01316, A0A1G5WSK0), SAMN03080617_01317 (A0A1G5WTB6)
  (2R,3S)-3-isopropylmalate = (2S)-2-isopropylmalate [RHEA:32287]
Step 3 of 4: 3-isopropylmalate dehydrogenase (EC 1.1.1.85). Genes: leuB (SAMN03080617_01319, A0A1G5WUM0)
  (2R,3S)-3-isopropylmalate + NAD(+) = 4-methyl-2-oxopentanoate + CO2 + NADH [RHEA:32271]
Step 4 of 4: branched-chain-amino-acid transaminase (EC 2.6.1.42). Genes: SAMN03080617_01666 (A0A1G5XAS7)
  L-valine + 2-oxoglutarate = 3-methyl-2-oxobutanoate + L-glutamate [RHEA:24813]
  L-isoleucine + 2-oxoglutarate = (S)-3-methyl-2-oxopentanoate + L-glutamate [RHEA:24801]
  L-leucine + 2-oxoglutarate = 4-methyl-2-oxopentanoate + L-glutamate [RHEA:18321]

Pathway: L-leucine biosynthesis (amino-acid biosynthesis) in Algoriphagus alkaliphilus.
